Organism: Vreelandella glaciei. Proteins placed by automatic annotation (unreviewed entries).

Member: 3-hydroxyisobutyrate dehydrogenase (EC 1.1.1.31). Genes: mmsB (HZS80_01185, A0A7Z0LPW1)
  3-hydroxy-2-methylpropanoate + NAD(+) = 2-methyl-3-oxopropanoate + NADH + H(+) [RHEA:17681]

Pathway: L-valine degradation (amino-acid degradation) in Vreelandella glaciei.
